Pathway: Terpenoid backbone biosynthesis - Rhizobium lusitanum
KEGG pathway rls00900
Organism: Rhizobium lusitanum (Prokaryotes > Bacteria > Alphaproteobacteria > Rhizobium)
Derived from the reference map by orthology, which does not show that the pathway is active here.
Class: Metabolism > Metabolism of terpenoids and polyketides

Terpenoids, also known as isoprenoids, are a large class of natural products consisting of isoprene (C5) units. There are two biosynthetic pathways, the mevalonate pathway and the non-mevalonate pathway or the MEP/DOXP pathway, for the terpenoid building blocks: isopentenyl diphosphate (IPP) and dimethylallyl diphosphate (DMAPP). The action of prenyltransferases then generates higher-order building blocks: geranyl diphosphate (GPP), farsenyl diphosphate (FPP), and geranylgeranyl diphosphate (GGPP), which are the precursors of monoterpenoids (C10), sesquiterpenoids (C15), and diterpenoids (C20), respectively. Condensation of these building blocks gives rise to the precursors of sterols (C30) and carotenoids (C40). The MEP/DOXP pathway is absent in higher animals and fungi, but in green plants the MEP/DOXP and mevalonate pathways co-exist in separate cellular compartments. The MEP/DOXP pathway, operating in the plastids, is responsible for the formation of essential oil monoterpenes and linalyl acetate, some sesquiterpenes, diterpenes, and carotenoids and phytol. The mevalonate pathway, operating in the cytosol, gives rise to triterpenes, sterols, and most sesquiterpenes.

C5 isoprenoid biosynthesis, non-mevalonate pathway (module M00096, partly present)
Step 1: D-Glyceraldehyde 3-phosphate + Pyruvate <=> 1-Deoxy-D-xylulose 5-phosphate. Pyruvate + D-Glyceraldehyde 3-phosphate <=> 1-Deoxy-D-xylulose 5-phosphate + CO2 (R05636, EC 2.2.1.7). Catalysed by 1-deoxy-D-xylulose-5-phosphate synthase: dxs (HB780_30160).
Step 2: 1-Deoxy-D-xylulose 5-phosphate => 2-C-Methyl-D-erythritol 4-phosphate. 2-C-Methyl-D-erythritol 4-phosphate + NADP+ <=> 1-Deoxy-D-xylulose 5-phosphate + NADPH + H+ (R05688, EC 1.1.1.267). Catalysed by 1-deoxy-D-xylulose-5-phosphate reductoisomerase: HB780_23510.
Step 3: 2-C-Methyl-D-erythritol 4-phosphate => 4-(Cytidine 5'-diphospho)-2-C-methyl-D-erythritol. 2-C-Methyl-D-erythritol 4-phosphate + CTP <=> 4-(Cytidine 5'-diphospho)-2-C-methyl-D-erythritol + Diphosphate (R05633, EC 2.7.7.60). Catalysed by 2-C-methyl-D-erythritol 4-phosphate cytidylyltransferase / 2-C-methyl-D-erythritol 2,4-cyclodiphosphate synthase: HB780_15435.
Step 4: 4-(Cytidine 5'-diphospho)-2-C-methyl-D-erythritol => 2-Phospho-4-(cytidine 5'-diphospho)-2-C-methyl-D-erythritol. 4-(Cytidine 5'-diphospho)-2-C-methyl-D-erythritol + ATP <=> 2-Phospho-4-(cytidine 5'-diphospho)-2-C-methyl-D-erythritol + ADP (R05634, EC 2.7.1.148). Catalysed by 4-diphosphocytidyl-2-C-methyl-D-erythritol kinase: HB780_29930.
Step 5: 2-Phospho-4-(cytidine 5'-diphospho)-2-C-methyl-D-erythritol => 2-C-Methyl-D-erythritol 2,4-cyclodiphosphate. 2-Phospho-4-(cytidine 5'-diphospho)-2-C-methyl-D-erythritol <=> 2-C-Methyl-D-erythritol 2,4-cyclodiphosphate + CMP (R05637, EC 4.6.1.12). Catalysed by 2-C-methyl-D-erythritol 4-phosphate cytidylyltransferase / 2-C-methyl-D-erythritol 2,4-cyclodiphosphate synthase: HB780_15435.
Step 6: 2-C-Methyl-D-erythritol 2,4-cyclodiphosphate => 1-Hydroxy-2-methyl-2-butenyl 4-diphosphate. 2-C-Methyl-D-erythritol 2,4-cyclodiphosphate + 2 Reduced ferredoxin <=> 1-Hydroxy-2-methyl-2-butenyl 4-diphosphate + H2O + 2 Oxidized ferredoxin (R08689, EC 1.17.7.1). Catalysed by (E)-4-hydroxy-3-methylbut-2-enyl-diphosphate synthase: ispG (HB780_25130). Alternatively: 1-Hydroxy-2-methyl-2-butenyl 4-diphosphate + H2O + Oxidized flavodoxin <=> 2-C-Methyl-D-erythritol 2,4-cyclodiphosphate + Reduced flavodoxin (R10859, EC 1.17.7.3). Catalysed by (E)-4-hydroxy-3-methylbut-2-enyl-diphosphate synthase: ispG.
Step 7: 1-Hydroxy-2-methyl-2-butenyl 4-diphosphate => Isopentenyl diphosphate. 1-Hydroxy-2-methyl-2-butenyl 4-diphosphate + 2 Reduced ferredoxin + 2 H+ <=> Isopentenyl diphosphate + 2 Oxidized ferredoxin + H2O (R05884, EC 1.17.7.4). Catalysed by 4-hydroxy-3-methylbut-2-en-1-yl diphosphate reductase: ispH (HB780_30320).
Step 8: Isopentenyl diphosphate <=> Dimethylallyl diphosphate. Reaction R01123. No gene is listed for this step.

C10-C20 isoprenoid biosynthesis, bacteria (module M00364, partly present)
Step 1: Dimethylallyl diphosphate + Isopentenyl diphosphate => Geranyl diphosphate. Dimethylallyl diphosphate + Isopentenyl diphosphate <=> Diphosphate + Geranyl diphosphate (R01658, EC 2.5.1.1). Catalysed by farnesyl diphosphate synthase: HB780_25120.
Step 2: Geranyl diphosphate + Isopentenyl diphosphate => trans,trans-Farnesyl diphosphate. Geranyl diphosphate + Isopentenyl diphosphate <=> Diphosphate + trans,trans-Farnesyl diphosphate (R02003, EC 2.5.1.10). Catalysed by farnesyl diphosphate synthase: HB780_25120.
Step 3: trans,trans-Farnesyl diphosphate + Isopentenyl diphosphate => Geranylgeranyl diphosphate. Reaction R02061. No gene is listed for this step.

Further reactions
- Acetyl-CoA <=> Acetoacetyl-CoA. 2 Acetyl-CoA <=> CoA + Acetoacetyl-CoA (R00238, EC 2.3.1.9). Catalysed by acetyl-CoA C-acetyltransferase: HB780_24635, HB780_28755.
- 1-Hydroxy-2-methyl-2-butenyl 4-diphosphate => Dimethylallyl diphosphate. Dimethylallyl diphosphate + 2 Oxidized ferredoxin + H2O <=> 1-Hydroxy-2-methyl-2-butenyl 4-diphosphate + 2 Reduced ferredoxin + 2 H+ (R08210, EC 1.17.7.4). Catalysed by 4-hydroxy-3-methylbut-2-en-1-yl diphosphate reductase: ispH.
- trans,trans-Farnesyl diphosphate => di-trans,poly-cis-Undecaprenyl diphosphate. trans,trans-Farnesyl diphosphate + 8 Isopentenyl diphosphate <=> di-trans,poly-cis-Undecaprenyl diphosphate + 8 Diphosphate (R06447, EC 2.5.1.31). Catalysed by undecaprenyl diphosphate synthase: HB780_15285.
- trans,trans-Farnesyl diphosphate => all-trans-Octaprenyl diphosphate. trans,trans-Farnesyl diphosphate + 5 Isopentenyl diphosphate <=> all-trans-Octaprenyl diphosphate + 5 Diphosphate (R09248, EC 2.5.1.90). Catalysed by octaprenyl-diphosphate synthase: HB780_29940.
